Organism: Homo sapiens

Components:
- GATB (Glutamyl-tRNA(Gln) amidotransferase subunit B, mitochondrial, UniProt O75879)
- GUF1 (Translation factor GUF1, mitochondrial, UniProt Q8N442)
- AMACR (Alpha-methylacyl-CoA racemase, UniProt Q9UHK6)

hu.MAP: huMAP3_07849.1
Evidence: machine learning method evidence used in automatic assertion (ECO:0008004)

Complex: Predicted complex AMACR-GATB-GUF1
Complex Portal accession: CPX-20443